A KEGG organism pathway
Organism: Bucephala clangula (common goldeneye) (Eukaryotes > Animals > Birds > Anseriformes)
Genes are placed on KEGG's reference pathway by orthology. The organism may not use every step.
Only part of this genome's gene assignments is listed here.

## Reaction sequence 1 (genes listed for only part of it)
Step 1: D-Glucose 1-phosphate => UDP-glucose. Reaction R00289.
Step 2: UDP-glucose => UDP-glucuronate. UDP-glucose + H2O + 2 NAD+ <=> UDP-glucuronate + 2 NADH + 2 H+ (R00286, EC 1.1.1.22). Catalysed by UDPglucose 6-dehydrogenase: UGDH (308443101).
Step 3: UDP-glucuronate <=> beta-D-Glucuronoside. Reaction R01383.
Step 4: beta-D-Glucuronoside => D-Glucuronate. H2O + beta-D-Glucuronoside <=> D-Glucuronate + Alcohol (R01478, EC 3.2.1.31). Catalysed by beta-glucuronidase: GUSB (308451734).
Step 5: D-Glucuronate <=> L-Gulonate. L-Gulonate + NADP+ <=> D-Glucuronate + NADPH + H+ (R01481, EC 1.1.1.2). Catalysed by alcohol dehydrogenase (NADP+): AKR1A1 (308446625).
Step 6: L-Gulonate <=> L-Gulono-1,4-lactone. L-Gulono-1,4-lactone + H2O <=> L-Gulonate (R02933, EC 3.1.1.17). Catalysed by gluconolactonase: LOC308442366 (308442366), LOC308452156 (308452156).
Step 7: L-Gulono-1,4-lactone => Ascorbate. L-Gulono-1,4-lactone + Oxygen <=> L-xylo-Hexulonolactone + Hydrogen peroxide (R03184, EC 1.1.3.8). Catalysed by L-gulonolactone oxidase: LOC308452326 (308452326). Then: Ascorbate <=> L-xylo-Hexulonolactone (R00647). Non-enzymatic. Alternatively: L-Gulono-1,4-lactone + Oxygen <=> Ascorbate + Hydrogen peroxide (R10053, EC 1.1.3.8). Catalysed by L-gulonolactone oxidase: LOC308452326.

## Further reactions
  D-Glucuronolactone <=> D-Glucarate. D-Glucuronolactone + NAD+ + 2 H2O <=> D-Glucarate + NADH + H+ (R02957, EC 1.2.1.3). Catalysed by aldehyde dehydrogenase family 9 member A1: ALDH9A1 (308446932).

Name of this pathway: Ascorbate and aldarate metabolism - Bucephala clangula (common goldeneye)
KEGG pathway bcla00053
Class: Metabolism > Carbohydrate metabolism
